AGORA2 Alistipes shahii ERR2221376: Pyrimidine synthesis
Organism: Alistipes shahii ERR2221376
23 reactions and 16 genes.

reaction | equation | compartment | EC | gene rule | PMID
CBPS: Carbamoyl-Phosphate Synthase (Glutamine-Hydrolysing) | 2 ATP + L-glutamine + H2O + Bicarbonate => 2 ADP + Carbamoyl phosphate + L-glutamate + 2 H+ + phosphate | cytosol | 6.3.5.5 | ERR2221376.contigs.RAST.CDS.3149 and ERR2221376.contigs.RAST.CDS.3150 | -
ASPCT: aspartate carbamoyltransferase | L-aspartate + Carbamoyl phosphate => N-Carbamoyl-L-aspartate + H+ + phosphate | cytosol | 2.1.3.2 | ERR2221376.contigs.RAST.CDS.3142 | -
DHORTS: Dihydroorotase | (S)-dihydroorotate + H2O <=> N-Carbamoyl-L-aspartate + H+ | cytosol | 3.5.2.3 | ERR2221376.contigs.RAST.CDS.3151 | -
CTPS2: CTP Synthase (Glutamine) | ATP + L-glutamine + H2O + UTP => ADP + CTP + L-glutamate + 2 H+ + phosphate | cytosol | 6.3.4.2 | ERR2221376.contigs.RAST.CDS.436 | -
DHORD2: dihydoorotic acid dehydrogenase (quinone8) | (S)-dihydroorotate + Ubiquinone-8 => Orotate + Ubiquinol-8 | cytosol | 1.3.5.2 | (ERR2221376.contigs.RAST.CDS.3147 and ERR2221376.contigs.RAST.CDS.3148) or ERR2221376.contigs.RAST.CDS.774 | -
OROTPT: Orotidine-5-phosphate pyrophosphate phosphoribosyltransferase | Orotate + 5-Phospho-alpha-D-ribose 1-diphosphate => Orotidine 5-phosphate + Diphosphate | cytosol | 2.4.2.10 | ERR2221376.contigs.RAST.CDS.3143 | -
OMPDC: Orotidine-5-Phosphate Decarboxylase | H+ + Orotidine 5-phosphate => CO2 + UMP | cytosol | 4.1.1.23 | ERR2221376.contigs.RAST.CDS.3146 | -
DHORD5: dihydroorotic acid (menaquinone-8) | (S)-dihydroorotate + Menaquinone 8 => Menaquinol 8 + Orotate | cytosol | 1.3.5.2 | (ERR2221376.contigs.RAST.CDS.3147 and ERR2221376.contigs.RAST.CDS.3148) or ERR2221376.contigs.RAST.CDS.774 | -
URIK1: Uridine Kinase (ATP:Uridine) | ATP + Uridine => ADP + H+ + UMP | cytosol | 2.7.1.213, 2.7.1.48 | ERR2221376.contigs.RAST.CDS.3491 or ERR2221376.contigs.RAST.CDS.1483 | -
URIK10: cytidine kinase (dCTP:Cytidine) | Cytidine + dCTP => CMP + dCDP + H+ | cytosol | 2.7.1.48 | ERR2221376.contigs.RAST.CDS.3491 | -
URIK11: cytidine kinase (dUTP:Cytidine) | Cytidine + dUTP => CMP + dUDP + H+ | cytosol | 2.7.1.48 | ERR2221376.contigs.RAST.CDS.3491 | -
URIK12: cytidine kinase (dATP:Cytidine) | Cytidine + dATP => CMP + dADP + H+ | cytosol | 2.7.1.48 | ERR2221376.contigs.RAST.CDS.3491 | -
URIK13: cytidine kinase (dGTP:Cytidine) | Cytidine + dGTP => CMP + dGDP + H+ | cytosol | 2.7.1.48 | ERR2221376.contigs.RAST.CDS.3491 | -
URIK14: cytidine kinase (dTTP:Cytidine) | Cytidine + dTTP => CMP + dTDP + H+ | cytosol | 2.7.1.48 | ERR2221376.contigs.RAST.CDS.3491 | -
URIK2: uridine kinase (GTP:Uridine) | GTP + Uridine => GDP + H+ + UMP | cytosol | 2.7.1.48 | ERR2221376.contigs.RAST.CDS.3491 or ERR2221376.contigs.RAST.CDS.1483 | -
URIK3: uridine kinase (ITP:Uridine) | ITP(3-) + Uridine => H+ + IDP(3-) + UMP | cytosol | 2.7.1.48 | ERR2221376.contigs.RAST.CDS.3491 or ERR2221376.contigs.RAST.CDS.1483 | -
URIK4: uridine kinase (UTP:Uridine) | Uridine + UTP => H+ + UDP + UMP | cytosol | 2.7.1.48 | ERR2221376.contigs.RAST.CDS.3491 | -
URIK5: uridine kinase (dCTP:Uridine) | dCTP + Uridine => dCDP + H+ + UMP | cytosol | 2.7.1.48 | ERR2221376.contigs.RAST.CDS.3491 | -
URIK6: uridine kinase (dUTP:Uridine) | dUTP + Uridine => dUDP + H+ + UMP | cytosol | 2.7.1.48 | ERR2221376.contigs.RAST.CDS.3491 | -
URIK7: uridine kinase (dATP:Uridine) | dATP + Uridine => dADP + H+ + UMP | cytosol | 2.7.1.48 | ERR2221376.contigs.RAST.CDS.3491 | -
URIK8: uridine kinase (dGTP:Uridine) | dGTP + Uridine => dGDP + H+ + UMP | cytosol | 2.7.1.48 | ERR2221376.contigs.RAST.CDS.3491 | -
URIK9: uridine kinase (dTTP:Uridine) | dTTP + Uridine => dTDP + H+ + UMP | cytosol | 2.7.1.48 | ERR2221376.contigs.RAST.CDS.3491 | -
YUMPS: yUMP synthetase | alpha-D-Ribose 5-phosphate + uracil <=> H2O + Pseudouridine 5-phosphate | cytosol | 4.2.1.70 | (ERR2221376.contigs.RAST.CDS.1106 and ERR2221376.contigs.RAST.CDS.3383) or (unknown gene and ERR2221376.contigs.RAST.CDS.1347 and ERR2221376.contigs.RAST.CDS.609 and unknown genes | -

Genes: ERR2221376.contigs.RAST.CDS.3142, ERR2221376.contigs.RAST.CDS.3149, ERR2221376.contigs.RAST.CDS.3150, ERR2221376.contigs.RAST.CDS.436, ERR2221376.contigs.RAST.CDS.3147, ERR2221376.contigs.RAST.CDS.3148, ERR2221376.contigs.RAST.CDS.774, ERR2221376.contigs.RAST.CDS.3151, ERR2221376.contigs.RAST.CDS.3146, ERR2221376.contigs.RAST.CDS.3143, ERR2221376.contigs.RAST.CDS.3491, ERR2221376.contigs.RAST.CDS.1483, ERR2221376.contigs.RAST.CDS.1106, ERR2221376.contigs.RAST.CDS.3383, ERR2221376.contigs.RAST.CDS.1347, ERR2221376.contigs.RAST.CDS.609